One subsystem of EMBL GEMs Raineyella antarctica LZ 22, a genome-scale metabolic model of Raineyella antarctica LZ 22: 3 reactions and 1 gene.
The model file names no subsystems; reactions are grouped by the subsystem or pathway that their identifiers have in BiGG, VMH, KEGG or MetaCyc, so a group may be only a fragment of its pathway.

reaction | equation | compartment | EC | gene rule | PMID
D Fructose 1 phosphate D glyceraldehyde 3 phosphate lyase | D-Fructose 1-phosphate <=> Dihydroxyacetone phosphate + D-Glyceraldehyde | cytosol | 4.1.2.13 | - | -
L-rhamnose transport via proton symport | H+ [extracellular space] + L-Rhamnose [extracellular space] => H+ [cytosol] + L-Rhamnose [cytosol] | several | - | WP_092608015.1 | -
D sorbitol dehydrogenase  D fructose producing | Nicotinamide adenine dinucleotide + D-Sorbitol => D-Fructose + H+ + Nicotinamide adenine dinucleotide - reduced | cytosol | 1.1.1.15 | - | -

Subsystem: Fructose and mannose metabolism